S-adenosyl-L-methionine cycle

Organism: Brassica juncea
Source: Plant Reactome R-BJU-1119501; GO: L-methionine cycle (GO:0033353)

Inferred computationally, by protein orthology, from the curated rice pathway; names of forms and residue numbers follow that pathway's proteins.

Parent pathway: Amino acid metabolism

Steps in order:

Step 1. Adenosylhomocysteinase
Equation: AdoHcy + H2O → LHCYS + Ade-Rib
Takes place in: cytosol
Catalysed by: Homologues of adenosylhomocysteinase (LOC_OS11G26850.1), adenosylhomocysteinase activity (EC 3.13.2.1)
Where:
  AdoHcy = S-adenosyl-L-homocysteine zwitterion
  LHCYS = L-homocysteine
  Ade-Rib = adenosine
  Homologues of adenosylhomocysteinase (LOC_OS11G26850.1) = any of BjuA03g21360S, BjuB07g39970S, BjuA07g07880S, BjuA04g06980S, BjuB06g01860S, BjuA08g05550S, BjuA01g13580S, BjuB07g08940S, BjuB01g18540S
Next: step 2

Step 2. 5-methyltetrahydropteroyltriglutamate--homocysteine S-methyltransferase
Equation: LHCYS + 5-methyltetrahydropteroyltri-L-glutamate → L-Met + tetrahydropteroyltri-L-glutamate
Takes place in: cytosol
Catalysed by: Homologues of 5-methyltetrahydropteroyltriglutamate--homocysteine methyltransferase (LOC_OS12G42876.1), 5-methyltetrahydropteroyltriglutamate-homocysteine S-methyltransferase activity (EC 2.1.1.14)
Where:
  5-methyltetrahydropteroyltri-L-glutamate = 5-methyltetrahydropteroyltri-L-glutamic acid
  L-Met = L-methionine zwitterion
  tetrahydropteroyltri-L-glutamate = tetrahydropteroyltri-L-glutamic acid
  Homologues of 5-methyltetrahydropteroyltriglutamate--homocysteine methyltransferase (LOC_OS12G42876.1) = any of BjuB02g34410S, BjuB05g25060S, BjuA03g49110S, BjuB08g52640S, BjuA05g38660S, BjuA10g16480S
Follows, from another pathway: cystathionine beta-lyase (in Methionine biosynthesis II)
Next: step 3

Step 3. Methionine adenosyltransferase
Equation: L-Met + ATP + H2O → AdoMet + Pi + PPi
Takes place in: cytosol
Catalysed by: S-adenosylmethionine synthetases, methionine adenosyltransferase activity (EC 2.5.1.6)
Where:
  AdoMet = S-adenosyl-L-methionine zwitterion
  S-adenosylmethionine synthetases = any of Homologues of S-adenosylmethionine synthetase (LOC_OS05G04510.1), BjuB06g57450S
  Homologues of S-adenosylmethionine synthetase (LOC_OS05G04510.1) = any of BjuA09g70390S, BjuB08g29430S, MSAMS5
Leads on, in another pathway, to: 1-aminocyclopropane-1-carboxylate synthase (in Methionine salvage pathway)

Genes (19): BjuA01g13580S, BjuA03g21360S, BjuA03g49110S, BjuA04g06980S, BjuA05g38660S, BjuA07g07880S, BjuA08g05550S, BjuA09g70390S, BjuA10g16480S, BjuB01g18540S, BjuB02g34410S, BjuB05g25060S, BjuB06g01860S, BjuB06g57450S, BjuB07g08940S, BjuB07g39970S, BjuB08g29430S, BjuB08g52640S, MSAMS5